KBase model GCF_001314225.1: Streptomycin biosynthesis
Organism: Microbacterium sp. No. 7
6 reactions and 5 genes.
The model file names no subsystems; reactions are grouped by the subsystem or pathway that their identifiers have in BiGG, VMH, KEGG or MetaCyc, so a group may be only a fragment of its pathway.

1. dTTP:alpha-D-glucose-1-phosphate thymidylyltransferase, EC 2.7.7.24
   Glucose-1-phosphate + TTP <=> PPi + dTDPglucose  (cytosol)
   Genes: AOA12_RS03710
   KEGG R02328

2. dTDPglucose 4,6-hydro-lyase, EC 4.2.1.46
   dTDPglucose => H2O + dTDP-4-oxo-6-deoxy-D-glucose  (cytosol)
   Genes: AOA12_RS03705
   KEGG R06513

3. dTDP-4-dehydro-6-deoxy-D-glucose 3,5-epimerase, EC 5.1.3.13
   dTDP-4-oxo-6-deoxy-D-glucose <=> dTDP-4-oxo-L-rhamnose  (cytosol)
   Genes: AOA12_RS03690
   KEGG R06514

4. dTDP-6-deoxy-L-mannose:NADP+ 4-oxidoreductase, EC 1.1.1.133
   NADP + dTDP-rhamnose <=> NADPH + H+ + dTDP-4-oxo-L-rhamnose  (cytosol)
   Genes: AOA12_RS03690
   KEGG R02777

5. 1D-myo-Inositol 3-phosphate phosphohydrolase, EC 3.1.3.25
   H2O + Inositol 3-phosphate => Phosphate + L-Inositol  (cytosol)
   Genes: AOA12_RS16525
   KEGG R01187

6. myo-Inositol:NAD+ 2-oxidoreductase, EC 1.1.1.18
   NAD + L-Inositol <=> NADH + H+ + 2-Inosose  (cytosol)
   Genes: AOA12_RS17515
   KEGG R01183

Genes: AOA12_RS03690, AOA12_RS03705, AOA12_RS17515, AOA12_RS03710, AOA12_RS16525